Pyrimidine metabolism in Gibberella zeae (strain PH-1 / ATCC MYA-4620 / FGSC 9075 / NRRL 31084)
Subsystem of Path2Models BMID000000141470, a genome-scale metabolic model of Gibberella zeae (strain PH-1 / ATCC MYA-4620 / FGSC 9075 / NRRL 31084). It holds 59 reactions and 61 genes.
The model assigns no subsystems; reactions are grouped by the KEGG pathway of their KEGG reaction, so a group may be only a fragment of its pathway. Arrows are two-way because the pipeline did not curate directions.

- H2O + 2 ATP + L-glutamine zwitterion + bicarbonate ⇌ 2 H(+) + carbamoyl phosphate(2-) + 2 ADP + L-glutamate + phosphate in the intracellular. hydrogen-carbonate:L-glutamine amido-ligase (ADP-forming, carbamate-phosphorylating) (EC 6.3.5.5), encoded by FG01217_1 or FG09554_1 or FG09638_1. KEGG R00575.
- H(+) + N-carbamoyl-L-aspartate(2-) + phosphate ⇌ carbamoyl phosphate(2-) + L-aspartate(1-) in the intracellular. carbamoyl-phosphate:L-aspartate carbamoyltransferase (EC 2.1.3.2), encoded by FG09638_1. KEGG R01397.
- orotate + succinate(2-) ⇌ (S)-dihydroorotate + fumarate(2-) in the intracellular. (S)-dihydroorotate:fumarate oxidoreductase (EC 1.3.98.1), encoded by FG03777_1 or FG09678_1. KEGG R01867.
- H2O + (S)-dihydroorotate ⇌ H(+) + N-carbamoyl-L-aspartate(2-) in the intracellular. (S)-dihydroorotate amidohydrolase (EC 3.5.2.3), encoded by FG09577_1. KEGG R01993.
- orotate + a quinol ⇌ a quinone + (S)-dihydroorotate in the intracellular. (S)-dihydroorotate:quinone oxidoreductase (EC 1.3.5.2), encoded by FG03777_1 or FG09678_1. KEGG R01868.
- H(+) + NADH(2-) + orotate ⇌ (S)-dihydroorotate + NAD(+) in the intracellular. (S)-dihydroorotate:NAD+ oxidoreductase (EC 1.3.1.14, 1.3.3.2, 1.3.99.11), encoded by FG03777_1 or FG09678_1. KEGG R01869.
- orotate + 5-phosphoribosyl diphosphate ⇌ diphosphate(3-) + orotidine 5'-phosphate(3-) in the intracellular. Orotidine-5'-phosphate:diphosphate phospho-alpha-D-ribosyl-transferase (EC 2.4.2.10), encoded by FG05156_1 or FG06164_1. KEGG R01870.
- H(+) + orotidine 5'-phosphate(3-) ⇌ CO(2) + UMP(2-) in the intracellular. orotidine-5'-phosphate carboxy-lyase (UMP-forming) (EC 4.1.1.23), encoded by FG05156_1. KEGG R00965.
- UDP + ADP ⇌ ATP + UMP(2-) in the intracellular. ATP:UMP phosphotransferase (EC 2.7.4.14, 2.7.4.22, 2.7.4.25, 2.7.4.4), encoded by FG07124_1. KEGG R00158.
- uracil + 5-phosphoribosyl diphosphate ⇌ diphosphate(3-) + UMP(2-) in the intracellular. UMP:diphosphate phospho-alpha-D-ribosyltransferase (EC 2.4.2.9), encoded by FG04155_1 or FG07475_1. KEGG R00966.
- diphosphate(3-) + A 3'-phosphopolynucleotide ⇌ UTP (3-) + A 3'-phosphopolynucleotide in the intracellular. UTP:RNA uridylyltransferase (EC 2.7.7.48, 2.7.7.52, 2.7.7.6), encoded by FG00365_1 or FG00645_1 or FG00778_1 or FG00843_1 or FG00916_1 or FG01125_1 or FG01220_1 or FG01447_1 or FG02659_1 or FG04166_1 or FG04273_1 or FG04291_1 or FG04470_1 or FG05550_1 or FG05602_1 or FG05627_1 or FG06531_1 or FG06683_1 or FG06818_1 or FG06937_1 or FG08551_1 or FG09748_1 or FG09860_1. KEGG R00443.
- A 3'-phosphopolynucleotide + CTP(3-) ⇌ diphosphate(3-) + A 3'-phosphopolynucleotide in the intracellular. CTP:RNA cytidylyltransferase (DNA-directed) (EC 2.7.7.48, 2.7.7.6), encoded by FG00365_1 or FG00645_1 or FG00778_1 or FG00843_1 or FG00916_1 or FG01125_1 or FG01220_1 or FG01447_1 or FG02659_1 or FG04166_1 or FG04273_1 or FG04291_1 or FG04470_1 or FG05550_1 or FG05602_1 or FG05627_1 or FG06531_1 or FG06683_1 or FG06818_1 or FG06937_1 or FG08551_1 or FG09748_1 or FG09860_1. KEGG R00442.
- diphosphate(3-) + DNA ⇌ dCTP(3-) + DNA in the intracellular. Deoxycytidine triphosphate:DNA deoxynucleotidyltransferase (DNA-directed) (EC 2.7.7.7), encoded by FG01839_1 or FG04257_1 or FG05421_1 or FG06032_1 or FG06065_1 or FG06339_1 or FG07021_1 or FG07164_1 or FG07175_1 or FG09899_1 or FG05516_1 or FG08898_1. KEGG R00377.
- 2 H(+) + dCDP + UMP(2-) ⇌ uridine + dCTP(3-) in the intracellular. dCTP:uridine 5'-phosphotransferase (EC 2.7.1.48), encoded by FG02476_1. KEGG R02327.
- 2 H(+) + CMP + dCDP ⇌ cytidine + dCTP(3-) in the intracellular. dCTP:cytidine 5'-phosphotransferase (EC 2.7.1.48), encoded by FG02476_1. KEGG R02371.
- H(+) + CMP + ADP ⇌ ATP + cytidine in the intracellular. ATP:cytidine 5'-phosphotransferase (EC 2.7.1.-, 2.7.1.48, 2.7.1.76), encoded by FG02476_1. KEGG R00513.
- 2 H(+) + UDP + CMP ⇌ UTP (3-) + cytidine in the intracellular. UTP:cytidine 5'-phosphotransferase (EC 2.7.1.48), encoded by FG02476_1. KEGG R00516.
- H(+) + cytidine + GTP ⇌ H(+) + GDP(2-) + CMP in the intracellular. GTP:cytidine 5'-phosphotransferase (EC 2.7.1.-, 2.7.1.48), encoded by FG02476_1. KEGG R00517.
- H(+) + uridine + GTP ⇌ H(+) + GDP(2-) + UMP(2-) in the intracellular. GTP:uridine 5'-phosphotransferase (EC 2.7.1.48), encoded by FG02476_1. KEGG R00968.
- H(+) + ADP + UMP(2-) ⇌ uridine + ATP in the intracellular. ATP:uridine 5'-phosphotransferase (EC 2.7.1.48), encoded by FG02476_1. KEGG R00964.
- 2 H(+) + UDP + UMP(2-) ⇌ UTP (3-) + uridine in the intracellular. UTP:uridine 5'-phosphotransferase (EC 2.7.1.48), encoded by FG02476_1. KEGG R00967.
- 2 H(+) + UMP(2-) + IDP ⇌ uridine + ITP(3-) in the intracellular. ITP:uridine 5'-phosphotransferase (EC 2.7.1.48), encoded by FG02476_1. KEGG R00970.
- 2 H(+) + CMP + IDP ⇌ cytidine + ITP(3-) in the intracellular. ITP:cytidine 5'-phosphotransferase (EC 2.7.1.48), encoded by FG02476_1. KEGG R00962.
- H(+) + CMP + dADP ⇌ dATP + cytidine in the intracellular. dATP:cytidine 5'-phosphotransferase (EC 2.7.1.48), encoded by FG02476_1. KEGG R01548.
- 2 H(+) + CMP + dGDP ⇌ cytidine + dGTP(3-) in the intracellular. dGTP:cytidine 5'-phosphotransferase (EC 2.7.1.48), encoded by FG02476_1. KEGG R02091.
- 2 H(+) + dTDP + CMP ⇌ cytidine + dTTP(3-) in the intracellular. dTTP:cytidine 5'-phosphotransferase (EC 2.7.1.48), encoded by FG02476_1. KEGG R02096.
- 2 H(+) + CMP + dUDP ⇌ cytidine + dUTP(3-) in the intracellular. dUTP:cytidine 5'-phosphotransferase (EC 2.7.1.48), encoded by FG02476_1. KEGG R02372.
- H2O + CMP ⇌ cytidine + phosphate in the intracellular. Cytidine-5'-monophosphate phosphohydrolase (EC 3.1.3.1, 3.1.3.2, 3.1.3.5), encoded by FG07608_1. KEGG R00511.
- H(+) + H2O + cytidine ⇌ NH4(+) + uridine in the intracellular. Cytidine aminohydrolase (EC 3.5.4.5), encoded by FG00409_1. KEGG R01878.
- H(+) + H2O + dCMP(2-) ⇌ NH4(+) + dUMP in the intracellular. dCMP aminohydrolase (EC 3.5.4.12, 3.5.4.14), encoded by FG10227_1. KEGG R01663.
- H2O + dUTP(3-) ⇌ H(+) + diphosphate(3-) + dUMP in the intracellular. dUTP nucleotidohydrolase (EC 3.6.1.19, 3.6.1.23), encoded by FG00904_1 or FG07471_1. KEGG R02100.
- dUDP + ADP ⇌ dUMP + ATP in the intracellular. ATP:dUMP phosphotransferase (EC 2.7.4.14, 2.7.4.22, 2.7.4.25, 2.7.4.4, 2.7.4.9, 2.7.4.-), encoded by FG08970_1. KEGG R02098.
- (6R)-5,10-methylenetetrahydrofolate + dUMP ⇌ dTMP + dihydrofolate(2-) in the intracellular. 5,10-Methylenetetrahydrofolate:dUMP C-methyltransferase (EC 2.1.1.45), encoded by FG01063_1. KEGG R02101.
- dTDP + ADP ⇌ dTMP + ATP in the intracellular. ATP:dTMP phosphotransferase (EC 2.7.4.12, 2.7.4.9), encoded by FG08970_1. KEGG R02094.
- H2O + dTMP ⇌ thymidine + phosphate in the intracellular. Thymidylate 5'-phosphohydrolase (EC 3.1.3.35, 3.1.3.5), encoded by FG07608_1. KEGG R01569.
- diphosphate(3-) + DNA ⇌ dTTP(3-) + DNA in the intracellular. deoxythymidine triphosphate:DNA deoxynucleotidyltransferase (DNA-directed) (EC 2.7.7.7), encoded by FG01839_1 or FG04257_1 or FG05421_1 or FG06032_1 or FG06065_1 or FG06339_1 or FG07021_1 or FG07164_1 or FG07175_1 or FG09899_1 or FG05516_1 or FG08898_1. KEGG R00378.
- 2 H(+) + dTDP + UMP(2-) ⇌ uridine + dTTP(3-) in the intracellular. dTTP:uridine 5'-phosphotransferase (EC 2.7.1.48), encoded by FG02476_1. KEGG R02097.
- H(+) + dTDP + ATP ⇌ dTTP(3-) + ADP in the intracellular. ATP:dTDP phosphotransferase (EC 2.7.4.6), encoded by FG05972_1. KEGG R02093.
- H(+) + dADP + UMP(2-) ⇌ dATP + uridine in the intracellular. dATP:uridine 5'-phosphotransferase (EC 2.7.1.48), encoded by FG02476_1. KEGG R01549.
- 2 H(+) + dGDP + UMP(2-) ⇌ uridine + dGTP(3-) in the intracellular. dGTP:uridine 5'-phosphotransferase (EC 2.7.1.48), encoded by FG02476_1. KEGG R01880.
- 2 H(+) + dUDP + UMP(2-) ⇌ uridine + dUTP(3-) in the intracellular. dUTP:uridine 5'-phosphotransferase (EC 2.7.1.48), encoded by FG02476_1. KEGG R02332.
- H(+) + ATP + dUDP ⇌ dUTP(3-) + ADP in the intracellular. ATP:dUDP phosphotransferase (EC 2.7.4.6), encoded by FG05972_1. KEGG R02331.
- H2O + UMP(2-) ⇌ uridine + phosphate in the intracellular. Uridine 5'-monophosphate phosphohydrolase (EC 3.1.3.1, 3.1.3.2, 3.1.3.25, 3.1.3.31, 3.1.3.5, 3.1.4.16), encoded by FG07608_1. KEGG R00963.
- H2O + uridine ⇌ uracil + beta-D-ribose in the intracellular. Uridine ribohydrolase (EC 3.2.2.3), encoded by FG01037_1. KEGG R01080.
- H2O + pseudouridine 5'-phosphate(2-) ⇌ uracil + D-ribose 5-phosphate in the intracellular. uracil hydro-lyase (adding D-ribose 5-phosphate;pseudouridine-5'-phosphate-forming) (EC 3.2.-.-, 4.2.1.70), encoded by FG00486_1. KEGG R01055.
- H(+) + diphosphate(3-) + UMP(2-) ⇌ UTP (3-) + H2O in the intracellular. Uridine triphosphate pyrophosphohydrolase (EC 3.1.3.31, 3.1.4.1, 3.6.1.19, 3.6.1.23, 3.6.1.8, 3.6.1.9), encoded by FG07471_1. KEGG R00662.
- H(+) + UDP + ATP ⇌ UTP (3-) + ADP in the intracellular. ATP:UDP phosphotransferase (EC 2.7.4.6), encoded by FG05972_1. KEGG R00156.
- H(+) + H2O + 2'-deoxycytidine ⇌ NH4(+) + 2'-deoxyuridine in the intracellular. Deoxycytidine aminohydrolase (EC 3.5.4.14, 3.5.4.5), encoded by FG00409_1. KEGG R02485.
- H(+) + ATP + dCDP ⇌ dCTP(3-) + ADP in the intracellular. ATP:dCDP phosphotransferase (EC 2.7.4.6), encoded by FG05972_1. KEGG R02326.
- H(+) + CDP + ATP ⇌ CTP(3-) + ADP in the intracellular. ATP:CDP phosphotransferase (EC 2.7.4.3, 2.7.4.6), encoded by FG05972_1. KEGG R00570.
- CDP + ADP ⇌ ATP + CMP in the intracellular. ATP:CMP phosphotransferase (EC 2.7.4.14, 2.7.4.25, 2.7.4.3), encoded by FG07124_1. KEGG R00512.
- H(+) + pseudouridine 5'-phosphate(2-) + ADP ⇌ ATP + pseudouridine in the intracellular. ATP:pseudouridine 5'-phosphotransferase (EC 2.7.1.83), encoded by FG00486_1. KEGG R03315.
- H(+) + 3-oxopropanoate + NADPH ⇌ NADP(+) + 3-hydroxypropanoate in the intracellular. 3-hydroxypropionate:NADP+ oxidoreductase (EC 1.1.1.-, 1.1.1.298), encoded by FG03648_1. KEGG R09289.
- H(+) + thioredoxin disulfide + NADPH ⇌ thioredoxin + NADP(+) in the intracellular. NADPH:oxidized-thioredoxin oxidoreductase (EC 1.6.4.5, 1.8.1.9), encoded by FG00871_1. KEGG R02016.
- thioredoxin + UDP ⇌ thioredoxin disulfide + H2O + dUDP in the intracellular. 2'-Deoxyuridine 5'-diphosphate:oxidized-thioredoxin 2'-oxidoreductase (EC 1.17.4.1), encoded by FG05174_1 or FG05409_1. KEGG R02018.
- thioredoxin + CDP ⇌ thioredoxin disulfide + H2O + dCDP in the intracellular. 2'-Deoxycytidine diphosphate:oxidized-thioredoxin 2'-oxidoreductase (EC 1.17.4.1), encoded by FG05174_1 or FG05409_1. KEGG R02024.
- dCDP + ADP ⇌ dCMP(2-) + ATP in the intracellular. ATP:dCMP phosphotransferase (EC 2.7.4.14, 2.7.4.25, 2.7.4.-), encoded by FG07124_1. KEGG R01665.
- H2O + dCMP(2-) ⇌ 2'-deoxycytidine + phosphate in the intracellular. 2'-Deoxycytidine 5'-monophosphate phosphohydrolase (EC 3.1.3.-, 3.1.3.5), encoded by FG07608_1. KEGG R01664.
- H2O + dCDP ⇌ H(+) + dCMP(2-) + phosphate in the intracellular. dCDP nucleotidohydrolase (EC 3.6.1.12, 3.6.1.15, 3.6.1.19, 3.6.1.6, 3.6.1.9), encoded by FG07124_1. KEGG R01667.